A KEGG organism pathway
Organism: Myxococcus sp. MxC21-1 (Prokaryotes > Bacteria > Myxococcota > Myxococcus)
Genes are placed on KEGG's reference pathway by orthology. The organism may not use every step.

## Interactions and regulation (reference wiring, genes placed by orthology)
  Key: -> activation, -| inhibition, => induced expression, =| repressed expression, --- binding, -+- dissociation, ..> indirect effect, -/- lost interaction, ... state change.
  QEG98_36440 [ptsH] -> QEG98_36465 [manXa] (phosphorylation)
  QEG98_36465 [manXa] is linked to D-Mannose 6-phosphate (relation type not given)
  D-Mannose is linked to QEG98_36465 [manXa] (relation type not given)
  Nitrogen is linked to QEG98_06145 [ptsN] (relation type not given)

## Genes
  QEG98_36440: HPr family phosphocarrier protein [K02784]
  QEG98_36465: PTS sugar transporter subunit IIA [K02793; EC 2.7.1.191]
  QEG98_06145: PTS sugar transporter subunit IIA [K02806; EC 2.7.1.-]

This pathway is Phosphotransferase system (PTS) - Myxococcus sp. MxC21-1.
KEGG pathway myx02060
Class: Environmental Information Processing > Membrane transport
